Bacterial secretion system - Gallaecimonas kandeliae
KEGG pathway gkn03070
Organism: Gallaecimonas kandeliae (Prokaryotes > Bacteria > Enterobacteria > Gallaecimonas)
Projected from a reference pathway through KEGG orthologs, so not all of it need apply to this organism.
Class: Environmental Information Processing > Membrane transport

Genes:
tolC (PVT67_13870): outer membrane channel protein TolC [K12340]
gspD (PVT67_01240): type II secretion system secretin GspD [K02453]
gspD (PVT67_18695): type II secretion system secretin GspD [K02453]
gspC (PVT67_01235): type II secretion system protein GspC [K02452]
gspF (PVT67_01250): type II secretion system inner membrane protein GspF [K02455]
PVT67_18740: type II secretion system F family protein [K02455]
gspG (PVT67_01255): type II secretion system major pseudopilin GspG [K02456]
gspG (PVT67_18735): type II secretion system major pseudopilin GspG [K02456]
gspH (PVT67_01260): type II secretion system minor pseudopilin GspH [K02457]
PVT67_18730: prepilin-type N-terminal cleavage/methylation domain-containing protein [K02457]
gspI (PVT67_01265): type II secretion system minor pseudopilin GspI [K02458]
PVT67_18725: type II secretion system protein [K02458]
gspJ (PVT67_01270): type II secretion system minor pseudopilin GspJ [K02459]
PVT67_18720: prepilin-type N-terminal cleavage/methylation domain-containing protein [K02459]
gspK (PVT67_01275): type II secretion system minor pseudopilin GspK [K02460]
PVT67_18715: type II secretion system protein GspK [K02460]
gspL (PVT67_01280): type II secretion system protein GspL [K02461]
PVT67_18710: PilN domain-containing protein [K02461]
PVT67_01285: type II secretion system protein M [K02462]
gspM (PVT67_18705): type II secretion system protein GspM [K02462]
gspE (PVT67_01245): type II secretion system ATPase GspE [K02454; EC 7.4.2.8]
gspE (PVT67_18745): type II secretion system ATPase GspE [K02454; EC 7.4.2.8]
secD (PVT67_07270): protein translocase subunit SecD [K03072]
secD (PVT67_13535): protein translocase subunit SecD [K03072]
secF (PVT67_07265): protein translocase subunit SecF [K03074]
secF (PVT67_13530): protein translocase subunit SecF [K03074]
secE (PVT67_01530): preprotein translocase subunit SecE [K03073]
secG (PVT67_04930): preprotein translocase subunit SecG [K03075]
secY (PVT67_01695): preprotein translocase subunit SecY [K03076]
yajC (PVT67_13540): preprotein translocase subunit YajC [K03210]
yidC (PVT67_18770): membrane protein insertase YidC [K03217]
secA (PVT67_02255): preprotein translocase subunit SecA [K03070; EC 7.4.2.8]
ftsY (PVT67_17660): signal recognition particle-docking protein FtsY [K03110]
secB (PVT67_17715): protein-export chaperone SecB [K03071]
ffh (PVT67_04255): signal recognition particle protein [K03106; EC 3.6.5.4]
tatA (PVT67_18035): twin-arginine translocase TatA/TatE family subunit [K03116]
tatB (PVT67_18040): Sec-independent protein translocase protein TatB [K03117]
tatC (PVT67_18045): twin-arginine translocase subunit TatC [K03118]
tssI (PVT67_00305): type VI secretion system tip protein TssI/VgrG [K11904]
tssI (PVT67_12505): type VI secretion system tip protein TssI/VgrG [K11904]
PVT67_00310: type VI secretion system tube protein Hcp [K11903]
PVT67_12475: Hcp family type VI secretion system effector [K11903]
tssJ (PVT67_00385): type VI secretion system lipoprotein TssJ [K11906]
tssM (PVT67_00370): type VI secretion system membrane subunit TssM [K11891]
PVT67_12445: type VI secretion system protein [K11891]
tssL (PVT67_00375): type VI secretion system protein TssL, long form [K11892]
PVT67_12450: DotU/TssL family secretion system protein [K11892]
tssH (PVT67_00315): type VI secretion system ATPase TssH [K11907]
tssH (PVT67_12495): type VI secretion system ATPase TssH [K11907]
tagH (PVT67_00390): type VI secretion system-associated FHA domain protein TagH [K11913]
PVT67_00360: protein phosphatase 2C domain-containing protein [K11915; EC 3.1.3.16]
